Selenocompound metabolism - Pseudomonas paraeruginosa PA7
KEGG pathway pap00450
Organism: Pseudomonas paraeruginosa PA7 (Prokaryotes > Bacteria > other Gammaproteobacteria > Pseudomonas)
The steps and any description are KEGG's general ones. This genome's genes are matched to them by orthology.
Class: Metabolism > Metabolism of other amino acids

[Reactions]
  Hydrogen selenide => Selenophosphoric acid. ATP + Hydrogen selenide + H2O <=> AMP + Selenophosphoric acid + Orthophosphate (R03595, EC 2.7.9.3). Catalysed by selenide, water dikinase: selD (PSPA7_3631).
  L-Seryl-tRNA(Sec) + Selenophosphoric acid => L-Selenocysteinyl-tRNA(Sec). L-Seryl-tRNA(Sec) + Selenophosphoric acid <=> L-Selenocysteinyl-tRNA(Sec) + Orthophosphate (R08219, EC 2.9.1.1). Catalysed by L-seryl-tRNA(Ser) seleniumtransferase: selA (PSPA7_5527).
  Selenate => Adenylyl selenate. ATP + Selenate <=> Diphosphate + Adenylyl selenate (R04929, EC 2.7.7.4). Catalysed by bifunctional enzyme CysN/CysC: cysN (PSPA7_5014); sulfate adenylyltransferase subunit 2: cysD (PSPA7_5015).
  Se-Methyl-L-selenocysteine => Methaneselenol. Se-Methyl-L-selenocysteine + H2O <=> Pyruvate + Ammonia + Methaneselenol (R09366, EC 4.4.1.1). Catalysed by cystathionine gamma-lyase: PSPA7_0500.
  Selenohomocysteine => L-Selenomethionine. Selenohomocysteine + 5-Methyltetrahydropteroyltri-L-glutamate <=> L-Selenomethionine + Tetrahydropteroyltri-L-glutamate (R09365, EC 2.1.1.13, 2.1.1.14). Catalysed by 5-methyltetrahydrofolate--homocysteine methyltransferase: metH (PSPA7_3449); 5-methyltetrahydropteroyltriglutamate--homocysteine methyltransferase: metE (PSPA7_1556).
  L-Selenomethionine => Methaneselenol. L-Selenomethionine + H2O <=> Methaneselenol + Ammonia + 2-Oxobutanoate (R04770, EC 4.4.1.1). Catalysed by cystathionine gamma-lyase: PSPA7_0500.
  L-Selenomethionine => Selenomethionyl-tRNA(Met). ATP + L-Selenomethionine + tRNA(Met) <=> AMP + Diphosphate + Selenomethionyl-tRNA(Met) (R04773, EC 6.1.1.10). Catalysed by methionyl-tRNA synthetase: metG (PSPA7_1644).
  Selenite => Hydrogen selenide. Hydrogen selenide + 3 NADP+ + 3 H2O <=> Selenite + 3 NADPH + 5 H+ (R03596, EC 1.8.1.9). Catalysed by thioredoxin reductase (NADPH): trxB2 (PSPA7_2591).
  Methylselenic acid => Methaneselenol. 2 NADPH + 2 H+ + Methylselenic acid <=> 2 NADP+ + 2 H2O + Methaneselenol (R09372, EC 1.8.1.9). Catalysed by thioredoxin reductase (NADPH): trxB2.
